# Nucleotide metabolism > deoxynucleotides > catabolism > deoxyguanidine triphosphatase (VEN4)

Organism: Spirodela polyrhiza
Source: MapMan bin assignment (MapMan store resource 545)

Genes assigned to this bin (2):
- spipo19g0018900
- spipo6g0066000

Identifier: 6.3.3.3
Parent bin: Nucleotide metabolism > deoxynucleotides > catabolism
